A KEGG organism pathway
Organism: Haematobacter massiliensis (Prokaryotes > Bacteria > Alphaproteobacteria > Haematobacter)
Derived from the reference map by orthology, which does not show that the pathway is active here.

## Genes
rocF (HmaOT1_18185): arginase [K01476; EC 3.5.3.1]
HmaOT1_09340: type III PLP-dependent enzyme [K01581; EC 4.1.1.17]
petA (HmaOT1_12075): ubiquinol-cytochrome c reductase iron-sulfur subunit [K00411; EC 7.1.1.8]

The pathway described above: Efferocytosis - Haematobacter massiliensis
KEGG pathway hml04148
Class: Cellular Processes > Transport and catabolism
